# Chromatin organisation > post-translational histone modification > histone lysine methylation > JmjC group histone demethylase activities > histone demethylase (PKDM9)

Organism: Avicennia marina
Source: MapMan bin assignment (PLAZA 5.0)

Genes assigned to this bin (3):
- MSTRG.22937
- MSTRG.8139
- MSTRG.11301

Identifier: 12.3.3.8.6
Parent bin: Chromatin organisation > post-translational histone modification > histone lysine methylation > JmjC group histone demethylase activities
